Organism: Chlamydomonas reinhardtii
Source: MapMan bin assignment (MapMan 3, JGI v5.5)

Genes assigned to this bin (1):
- CHLRE_16g691552v5 (uncharacterized protein)

Further genes annotated to more specific terms (1):
- CHLRE_05g232200v5 (uncharacterized protein)

MapMan bin: mitochondrial electron transport / ATP synthesis > NADH-DH (type II) > external;mitochondrial electron transport / ATP synthesis > NADH-DH > type II > internal matrix;mitochondrial electron transport / ATP synthesis > NADH-DH (type II) > internal matrix
Parent bin: mitochondrial electron transport / ATP synthesis > NADH-DH (type II) > external;mitochondrial electron transport / ATP synthesis > NADH-DH > type II > internal matrix;mitochondrial electron transport / ATP synthesis > NADH-DH (type II)
Child terms with annotated genes: mitochondrial electron transport / ATP synthesis > NADH-DH (type II) > external;mitochondrial electron transport / ATP synthesis > NADH-DH > type II > internal matrix;mitochondrial electron transport / ATP synthesis > NADH-DH > type II > external (1)
